# Breast cancer - Mustela nigripes (black-footed ferret)
KEGG pathway mnp05224
Organism: Mustela nigripes (black-footed ferret) (Eukaryotes > Animals > Mammals > Carnivora)
Derived from the reference map by orthology, which does not show that the pathway is active here.
Class: Human Diseases > Cancer: specific types

Interactions and regulation (reference wiring, genes placed by orthology):
* Estradiol-17beta binds the complex of NCOA1/NCOA3 + FOS/JUN/SP1 + ESR1/ESR2.
* ESR1/ESR2 induces expression of CCND1 and MYC.
* Estradiol-17beta binds ESR1/ESR2.
* Progesterone binds PGR.
* Estradiol-17beta binds the complex of NCOA1/NCOA3 + ESR1/ESR2.
* Progesterone binds the complex of PGR + NCOA1/NCOA3.
* FGF1 group (FGF1, FGF2, FGF7, FGF17, FGF9, FGF3, FGF4, FGF20, FGF16, FGF22, FGF8, FGF5, FGF6, FGF18, FGF10, FGF19, FGF21, FGF23) activates FGFR1.
* FGFR1 activates SHC1 group (SHC1, SHC2, SHC3, SHC4) and PIK3CD group (PIK3CD, PIK3CB, PIK3CA, PIK3R3, PIK3R2, PIK3R1).
* SHC1 group activates GRB2.
* GRB2 activates SOS2/SOS1.
* SOS2/SOS1 activates HRAS group (HRAS, KRAS, NRAS, 132027717 [HRAS], 132002077 [NRAS]).
* HRAS group activates ARAF/BRAF/RAF1.
* ARAF/BRAF/RAF1 activates MAP2K1/MAP2K2 by phosphorylation.
* MAP2K1/MAP2K2 activates MAPK1/MAPK3/132008541 [ERK] by phosphorylation.
* PIK3CD group activates Phosphatidylinositol-3,4,5-trisphosphate.
* Phosphatidylinositol-3,4,5-trisphosphate activates AKT1/AKT2/AKT3.
* AKT1/AKT2/AKT3 indirectly activates MTOR.
* MTOR activates RPS6KB1/RPS6KB2.
* ERBB2 activates SHC1 group and PIK3CD group.
* PTEN inhibits Phosphatidylinositol-3,4,5-trisphosphate by dephosphorylation.
* PGR induces expression of WNT1/WNT4 and TNFSF11.
* IGF1 activates IGF1R.
* IGF1R activates SHC1 group and PIK3CD group.
* EGF activates EGFR.
* EGFR activates SHC1 group and PIK3CD group.
* TP53 has lost its interaction with CDKN1A, GADD45A/GADD45B/GADD45G, BAX, BAK1, 132008234 [DDB2]/132008429 [DDB2] and POLK.
* The complex of CDK4/CDK6 + CCND1 phosphorylates RB1.
* RB1 dissociates from E2F1/E2F2/E2F3.
* JAG1/JAG2 activates NOTCH1 group (NOTCH1, NOTCH2, NOTCH3, NOTCH4).
* NOTCH1 group induces expression of ERBB2, HES1/HES5, HEYL/HEY1/HEY2 and FLT4.
* HES1/HES5 induces expression of CCND1, CDKN1A, MYC, NFKB2 and ERBB2.
* HEYL/HEY1/HEY2 induces expression of CCND1, CDKN1A, MYC, NFKB2 and ERBB2.
* KIT activates SHC1 group and PIK3CD group.
* DLL4/DLL3/DLL1 activates NOTCH1 group.
* WNT2B group (WNT2B, WNT2, WNT3, WNT3A, WNT4, WNT5A, WNT5B, WNT6, WNT7A, WNT7B, WNT9B, WNT9A, WNT10A, WNT10B, WNT11, WNT16, WNT1) activates the complex of LRP5/LRP6 + FZD7 group (FZD7, FZD1, FZD2, FZD3, FZD4, FZD5, FZD8, FZD6, FZD10, FZD9, 132013078 [FZD9_10]).
* FZD7 group activates DVL1/DVL2/DVL3.
* DVL1/DVL2/DVL3 inhibits GSK3B.
* GSK3B inhibits CTNNB1 by phosphorylation.
* GSK3B binds AXIN1/AXIN2.
* AXIN1/AXIN2 binds APC2/APC.
* CTNNB1 binds CSNK1A1.
* CTNNB1 activates TCF7 group (TCF7, TCF7L1, TCF7L2, LEF1).
* TCF7 group induces expression of MYC and CCND1.
* FRAT1/132016662 [FRAT1] binds DVL1/DVL2/DVL3.

Genes:
* WNT2B (132001300): wingless-type MMTV integration site family, member 2 [K00182]
* WNT2 (132014966): wingless-type MMTV integration site family, member 2 [K00182]
* WNT3 (132003761): wingless-type MMTV integration site family, member 3 [K00312]
* WNT3A (132027458): wingless-type MMTV integration site family, member 3 [K00312]
* WNT4 (132001736): wingless-type MMTV integration site family, member 4 [K00408]
* WNT5A (132011434): wingless-type MMTV integration site family, member 5 [K00444]
* WNT5B (132019984): wingless-type MMTV integration site family, member 5 [K00444]
* WNT6 (132012885): wingless-type MMTV integration site family, member 6 [K00445]
* WNT7A (132009901): wingless-type MMTV integration site family, member 7 [K00572]
* WNT7B (132019118): wingless-type MMTV integration site family, member 7 [K00572]
* PIK3CD (132001008): phosphatidylinositol 4,5-bisphosphate 3-kinase catalytic subunit delta isoform isoform X1 [K00922; EC 2.7.1.153]
* PIK3CB (132010495): LOW QUALITY PROTEIN: phosphatidylinositol 4,5-bisphosphate 3-kinase catalytic subunit beta isoform [K00922; EC 2.7.1.153]
* PIK3CA (132012033): phosphatidylinositol 4,5-bisphosphate 3-kinase catalytic subunit alpha isoform [K00922; EC 2.7.1.153]
* WNT9B (132004000): wingless-type MMTV integration site family, member 9 [K01064]
* WNT9A (132027456): wingless-type MMTV integration site family, member 9 [K01064]
* PTEN (132016218): phosphatidylinositol 3,4,5-trisphosphate 3-phosphatase and dual-specificity protein phosphatase PTEN [K01110; EC 3.1.3.16, 3.1.3.48, 3.1.3.67]
* WNT10A (132013558): wingless-type MMTV integration site family, member 10 [K01357]
* WNT10B (132020687): wingless-type MMTV integration site family, member 10 [K01357]
* WNT11 (132011974): wingless-type MMTV integration site family, member 11 [K01384]
* WNT16 (132014957): wingless-type MMTV integration site family, member 16 [K01558]
* APC2 (132010709): adenomatous polyposis coli protein 2 isoform X1 [K02085]
* APC (132028849): adenomatous polyposis coli protein isoform X1 [K02085]
* CDK4 (132019857): cyclin-dependent kinase 4 isoform X1 [K02089; EC 2.7.11.22]
* CDK6 (132015946): cyclin-dependent kinase 6 [K02091; EC 2.7.11.22]
* CTNNB1 (132011705): catenin beta-1 [K02105]
* AXIN1 (132027097): axin-1 isoform X1 [K02157]
* BAX (132006078): apoptosis regulator BAX [K02159]
* FZD2 (132004445): frizzled-2 [K02235]
* FZD3 (132013527): frizzled-3 isoform X1 [K02329]
* DVL1 (132001712): segment polarity protein dishevelled [K02353]
* DVL2 (132003337): segment polarity protein dishevelled [K02353]
* DVL3 (132011994): segment polarity protein dishevelled [K02353]
* FZD4 (132025302): frizzled-4 [K02354]
* FZD5 (132013501): frizzled-5 [K02375]
* FZD8 (132020212): frizzled-8 [K02375]
* FZD6 (132014222): frizzled-6 [K02376]
* FZD7 (132013459): frizzled-7 [K02432]
* FZD1 (132015961): frizzled-1 [K02432]
* NOTCH1 (132024235): Notch 1 [K02599]
* TCF7 (132028516): transcription factor 7 isoform X1 [K02620]
* PIK3R3 (132000809): phosphatidylinositol 3-kinase regulatory subunit gamma isoform X1 [K02649]
* PIK3R2 (132011173): phosphatidylinositol 3-kinase regulatory subunit beta [K02649]
* PIK3R1 (132028693): phosphatidylinositol 3-kinase regulatory subunit alpha isoform X1 [K02649]
* HRAS (132016391): GTPase HRas isoform X1 [K02833]
* 132027717: LOW QUALITY PROTEIN: ras protein let-60-like [K02833]
* 132013078: frizzled-9-like [K02842]
* FZD10 (132023788): frizzled-10 [K02842]
* FZD9 (132027162): frizzled-9 [K02842]
* LRP5 (132008378): low density lipoprotein receptor-related protein 5/6 [K03068]
* LRP6 (132019493): low density lipoprotein receptor-related protein 5/6 [K03068]
* FRAT1 (132015350): frequently rearranged in advanced T-cell lymphomas 1 [K03069]
* 132016662: frequently rearranged in advanced T-cell lymphomas 1 [K03069]
* GSK3B (132012195): glycogen synthase kinase-3 beta isoform X1 [K03083; EC 2.7.11.26]
* SOS2 (131999927): son of sevenless homolog 2 isoform X1 [K03099]
* SOS1 (132021307): son of sevenless homolog 1 isoform X1 [K03099]
* WNT1 (132020688): wingless-type MMTV integration site family, member 1 [K03209]
* POLK (132028736): DNA polymerase kappa isoform X1 [K03511; EC 2.7.7.7]
* EGF (132002212): pro-epidermal growth factor [K04357]
* FGF7 (131998728): fibroblast growth factor 7 isoform X1 [K04358]
* FGF17 (131998918): fibroblast growth factor 17 isoform X1 [K04358]
* FGF9 (132002632): fibroblast growth factor 9 [K04358]
* FGF3 (132004528): fibroblast growth factor 3 [K04358]
* FGF4 (132004607): fibroblast growth factor 4 [K04358]
* FGF20 (132006489): fibroblast growth factor 20 [K04358]
* FGF16 (132007507): fibroblast growth factor 16 [K04358]
* FGF22 (132010674): fibroblast growth factor 22 isoform X1 [K04358]
* FGF8 (132015368): fibroblast growth factor 8 [K04358]
* FGF5 (132016131): fibroblast growth factor 5 [K04358]
* FGF6 (132020822): fibroblast growth factor 6 [K04358]
* FGF18 (132027828): fibroblast growth factor 18 isoform X1 [K04358]
* FGF10 (132028292): fibroblast growth factor 10 [K04358]
* EGFR (132016105): epidermal growth factor receptor [K04361; EC 2.7.10.1]
* FGFR1 (132006317): fibroblast growth factor receptor 1 isoform X1 [K04362; EC 2.7.10.1]
* GRB2 (132003151): growth factor receptor-bound protein 2 [K04364]
* BRAF (132015636): serine/threonine-protein kinase B-raf [K04365; EC 2.7.11.1]
* RAF1 (132011570): RAF proto-oncogene serine/threonine-protein kinase isoform X1 [K04366; EC 2.7.11.1]
* MAP2K1 (131999543): dual specificity mitogen-activated protein kinase kinase 1 [K04368; EC 2.7.12.2]
* MAP2K2 (132010799): dual specificity mitogen-activated protein kinase kinase 2 isoform X1 [K04369; EC 2.7.12.2]
* 132008541: mitogen-activated protein kinase 1-like [K04371; EC 2.7.11.24]
* MAPK1 (132023779): mitogen-activated protein kinase 1 [K04371; EC 2.7.11.24]
* MAPK3 (132026755): mitogen-activated protein kinase 3 [K04371; EC 2.7.11.24]
* MYC (132014301): myc proto-oncogene protein isoform X1 [K04377]
* FOS (132000157): protein c-Fos [K04379]
* AXIN2 (132004311): axin-2 isoform X1 [K04385]
* GADD45A (132000996): growth arrest and DNA damage-inducible protein GADD45 alpha [K04402]
* GADD45B (132009643): growth arrest and DNA damage-inducible protein GADD45 beta [K04402]
* GADD45G (132025201): growth arrest and DNA damage-inducible protein GADD45 gamma isoform X1 [K04402]
* JUN (132000935): transcription factor Jun [K04448]
* TP53 (132003790): cellular tumor antigen p53 isoform X1 [K04451]
* AKT1 (132000311): RAC-alpha serine/threonine-protein kinase [K04456; EC 2.7.11.1]
* AKT2 (132005674): RAC-beta serine/threonine-protein kinase isoform X1 [K04456; EC 2.7.11.1]
* AKT3 (132025379): RAC-gamma serine/threonine-protein kinase [K04456; EC 2.7.11.1]
* NFKB2 (132016730): nuclear factor NF-kappa-B p100 subunit [K04469]
* TCF7L1 (132021404): transcription factor 7-like 1 isoform X1 [K04490]
* TCF7L2 (132016786): transcription factor 7-like 2 isoform X1 [K04491]
* LEF1 (132002001): lymphoid enhancer-binding factor 1 isoform X1 [K04492]
* CCND1 (132017399): G1/S-specific cyclin-D1 isoform X1 [K04503]
* SP1 (132019731): transcription factor Sp1 [K04684]
* RPS6KB1 (132004290): ribosomal protein S6 kinase beta-1 isoform X1 [K04688; EC 2.7.11.1]
* RPS6KB2 (132017832): ribosomal protein S6 kinase beta-2 isoform X1 [K04688; EC 2.7.11.1]
* ERBB2 (132003912): receptor tyrosine-protein kinase erbB-2 [K05083; EC 2.7.10.1]
* IGF1R (131999088): insulin-like growth factor 1 receptor [K05087; EC 2.7.10.1]
* KIT (132006358): mast/stem cell growth factor receptor Kit isoform X1 [K05091; EC 2.7.10.1]
* FLT4 (132027432): vascular endothelial growth factor receptor 3 isoform X1 [K05097; EC 2.7.10.1]
* IGF1 (132019316): insulin-like growth factor I isoform X1 [K05459]
* TNFSF11 (132002474): tumor necrosis factor ligand superfamily member 11 [K05473]
* DLL4 (131999645): delta [K06051]
* DLL3 (132006207): delta [K06051]
* DLL1 (132018472): delta [K06051]
* JAG1 (132021724): protein jagged-1 isoform X1 [K06052]
* HES1 (132010029): transcription factor HES-1 [K06054]
* HES5 (132001277): transcription factor HES-5 [K06055]
* SHC1 (132025921): SHC-transforming protein 1 isoform X1 [K06279]
* RB1 (132002924): retinoblastoma-associated protein [K06618]
* E2F3 (132017636): transcription factor E2F3 isoform X1 [K06620]
* CDKN1A (132018107): cyclin-dependent kinase inhibitor 1 [K06625]
* MTOR (132001170): serine/threonine-protein kinase mTOR [K07203; EC 2.7.11.1]
* KRAS (132019561): GTPase KRas isoform X1 [K07827]
* NRAS (132001334): GTPase NRas [K07828]
* 132002077: LOW QUALITY PROTEIN: GTPase NRas-like [K07828]
* ESR1 (132018399): estrogen receptor [K08550]
* ESR2 (132000023): estrogen receptor beta [K08551]
* PGR (132012183): progesterone receptor isoform X1 [K08556]
* BRCA2 (132002834): breast cancer type 2 susceptibility protein isoform X1 [K08775]
* ARAF (132007524): serine/threonine-protein kinase A-Raf isoform X1 [K08845; EC 2.7.11.1]
* CSNK1A1 (132028314): casein kinase I isoform X1 [K08957; EC 2.7.11.1]
* HEYL (132002278): hairy/enhancer-of-split related with YRPW motif-like protein isoform X1 [K09091]
* HEY1 (132013164): hairy/enhancer-of-split related with YRPW motif protein 1 [K09091]
* HEY2 (132018141): hairy/enhancer-of-split related with YRPW motif protein 2 isoform X1 [K09091]
* NCOA1 (132021182): nuclear receptor coactivator 1 isoform X1 [K09101; EC 2.3.1.48]
* E2F2 (132001761): transcription factor E2F2 [K09389]
* 132008234: DNA damage-binding protein 2 [K10140]
* 132008429: DNA damage-binding protein 2 [K10140]
* BRCA1 (132003500): breast cancer type 1 susceptibility protein isoform X1 [K10605; EC 2.3.2.27]
* NCOA3 (132022000): nuclear receptor coactivator 3 isoform X1 [K11256; EC 2.3.1.48]
* BAK1 (132017889): bcl-2 homologous antagonist/killer isoform X1 [K14021]
* SHC2 (132010667): SHC-transforming protein 2 [K17447]
* SHC3 (132024896): SHC-transforming protein 3 [K17448]
* SHC4 (131999737): SHC-transforming protein 4 [K17449]
* E2F1 (132021842): transcription factor E2F1 [K17454]
* FGF1 (132028621): fibroblast growth factor 1 [K18496]
* FGF2 (132028444): LOW QUALITY PROTEIN: fibroblast growth factor 2 [K18497]
* NOTCH2 (132002121): Notch 2 [K20994]
* NOTCH3 (132011106): Notch 3 [K20995]
* NOTCH4 (132017842): Notch 4 [K20996]
* JAG2 (132000323): jagged-2 [K21635]
* FGF23 (132020823): fibroblast growth factor 23 [K22428]
* FGF21 (132005252): fibroblast growth factor 21 [K22429]
* FGF19 (132004742): fibroblast growth factor 19 [K22603]
